Pathway: Non-homologous end-joining - Legionella jordanis
KEGG pathway ljr03450
Organism: Legionella jordanis (Prokaryotes > Bacteria > other Gammaproteobacteria > Legionella)
Projected from a reference pathway through KEGG orthologs, so not all of it need apply to this organism.
Class: Genetic Information Processing > Replication and repair

Nonhomologous end joining (NHEJ) eliminates DNA double-strand breaks (DSBs) by direct ligation. NHEJ involves binding of the KU heterodimer to double-stranded DNA ends, recruitment of DNA-PKcs (MRX complex in yeast), processing of ends, and recruitment of the DNA ligase IV (LIG4)-XRCC4 complex, which brings about ligation. A recent study shows that bacteria accomplish NHEJ using just two proteins (Ku and DNA ligase), whereas eukaryotes require many factors. NHEJ repairs DSBs at all stages of the cell cycle, bringing about the ligation of two DNA DSBs without the need for sequence homology, and so is error-prone.

Genes:
- NCTC11533_02723: Ku protein [K10979]
- NCTC11533_01028: Putative DNA ligase-like protein Rv0938/MT0965 [K01971; EC 6.5.1.1]
- NCTC11533_02075: Putative DNA ligase-like protein Rv0938/MT0965 [K01971; EC 6.5.1.1]
